# Lrrc59
Organism: Mus musculus (translated from human by orthology)
Identifier: Q922Q8
Protein name: Leucine-rich repeat-containing protein 59

Regulation collected from pathway and interaction resources:
Myc (Myc proto-oncogene protein) activates Lrrc59 [SPIKE; PMID 17093053]
Ctcf (Transcriptional repressor CTCF) induces transcription of Lrrc59 [DoRothEA-A, ENCODE-proximal, ORegAnno, PAZAR, DoRothEA confidence A; PMID 22951020]
Myc (Myc proto-oncogene protein) regulates transcription of Lrrc59 [HTRIdb; PMID 18414489]
Binding partners, no direction known: Mtnr1a [HINT, HPRD, SPIKE; PMID 17215244, 26514267, 17145710]